7-cyano-7-deazaguanine biosynthesis in Clostridium estertheticum

Class: Purine metabolism. Proteins placed by automatic annotation (unreviewed entries).

Member: 6-carboxytetrahydropterin synthase (EC 4.1.2.50). Genes: A7L45_05565 (A0A1J0GDZ2)
  7,8-dihydroneopterin 3'-triphosphate + H2O = 6-carboxy-5,6,7,8-tetrahydropterin + triphosphate + acetaldehyde + 2 H(+) [RHEA:27966]
Member: 7-carboxy-7-deazaguanine synthase (EC 4.3.99.3). Genes: queE (A7L45_05560, A0A1J0GE58)
  6-carboxy-5,6,7,8-tetrahydropterin + H(+) = 7-carboxy-7-carbaguanine + NH4(+) [RHEA:27974]
Member: 7-cyano-7-deazaguanine synthase (EC 6.3.4.20). Genes: queC (A7L45_05550, A0A1J0GDY4)
  7-carboxy-7-carbaguanine + NH4(+) + 2 ATP = 7-cyano-7-carbaguanine + 2 AMP + 2 diphosphate + 2 H(+) [RHEA:27982]
